Phenylacetate degradation in Desulfovibrio intestinalis

Class: Aromatic compound metabolism. Proteins placed by automatic annotation (unreviewed entries).

Member: phenylacetate--CoA ligase (EC 6.2.1.30). Genes: HNQ38_001823 (A0A7W8C188), HNQ38_001298 (A0A7W8FFZ8)
  2-phenylacetate + ATP + CoA = phenylacetyl-CoA + AMP + diphosphate [RHEA:20956]
